Organism: Lentzea alba. Proteins placed by automatic annotation (unreviewed entries).

Sub-pathway: D-ribose 5-phosphate from beta-D-ribopyranose
Step 2 of 2: ribokinase (EC 2.7.1.15). Genes: rbsK (G7043_23280, A0A7C9VQE0)
  D-ribose + ATP = D-ribose 5-phosphate + ADP + H(+) [RHEA:13697]

Pathway: D-ribose degradation (carbohydrate metabolism) in Lentzea alba.
